Organism: Carica papaya
Source: MapMan bin assignment (PLAZA 5.0)

Genes assigned to this bin (1):
- Cpa.g.sc1059.4

MapMan bin: Photosynthesis > photophosphorylation > photosystem II > repair and reassembly cycle > assembly factor (LQY1)
Identifier: 1.1.1.4.9
Parent bin: Photosynthesis > photophosphorylation > photosystem II > repair and reassembly cycle
